Sulfur metabolism in Bradyrhizobium lablabi GAS499
Subsystem of EMBL GEMs Bradyrhizobium lablabi GAS499, a genome-scale metabolic model of Bradyrhizobium lablabi GAS499. It holds 3 reactions and 1 gene.
The model file names no subsystems; reactions are grouped by the subsystem or pathway that their identifiers have in BiGG, VMH, KEGG or MetaCyc, so a group may be only a fragment of its pathway.

reaction | equation | compartment | EC | gene rule | PMID
FDMOtau: FMNH2 dependent monooxygenase | Reduced FMN + O2 + Taurine -> Aminoacetaldehyde + FMN + H+ + H2O + Sulfite | cytosol | - | WP_079545419.1 | -
ALDD31: Aminoacetaldehyde oxidation | Aminoacetaldehyde + H2O + NAD+ -> Glycine + 2 H+ + NADH | cytosol | - | - | -
MSULR: Metanesulfonate reductase  NADPH2 | 3 H2O + 3 NADP+ + Methanethiol <-> 4 H+ + Methanesulfonate + 3 NADPH | cytosol | 1.8.2.2 | - | -